Histidine metabolism - Sphingorhabdus lacus
KEGG pathway slaa00340
Organism: Sphingorhabdus lacus (Prokaryotes > Bacteria > Alphaproteobacteria > Sphingorhabdus)
Genes are placed on KEGG's reference pathway by orthology. The organism may not use every step.
Only part of this genome's gene assignments is listed here.
Class: Metabolism > Amino acid metabolism

[Histidine biosynthesis, PRPP => histidine (module M00026, complete in this genome)]
1. 5-Phospho-alpha-D-ribose 1-diphosphate <=> 1-(5-Phospho-D-ribosyl)-ATP. 1-(5-Phospho-D-ribosyl)-ATP + Diphosphate <=> ATP + 5-Phospho-alpha-D-ribose 1-diphosphate (R01071, EC 2.4.2.17). Catalysed by ATP phosphoribosyltransferase: EUU25_03005; ATP phosphoribosyltransferase regulatory subunit: EUU25_01705.
2. 1-(5-Phospho-D-ribosyl)-ATP => Phosphoribosyl-AMP. 1-(5-Phospho-D-ribosyl)-ATP + H2O <=> Phosphoribosyl-AMP + Diphosphate (R04035, EC 3.6.1.31). Catalysed by phosphoribosyl-ATP pyrophosphohydrolase: EUU25_07225.
3. Phosphoribosyl-AMP => 5-(5-Phospho-D-ribosylaminoformimino)-1-(5-phosphoribosyl)-imidazole-4-carboxamide. Phosphoribosyl-AMP + H2O <=> 5-(5-Phospho-D-ribosylaminoformimino)-1-(5-phosphoribosyl)-imidazole-4-carboxamide (R04037, EC 3.5.4.19). Catalysed by phosphoribosyl-AMP cyclohydrolase: hisI (EUU25_05540).
4. 5-(5-Phospho-D-ribosylaminoformimino)-1-(5-phosphoribosyl)-imidazole-4-carboxamide <=> N-(5'-Phospho-D-1'-ribulosylformimino)-5-amino-1-(5''-phospho-D-ribosyl)-4-imidazolecarboxamide (R04640, EC 5.3.1.16). Catalysed by phosphoribosylformimino-5-aminoimidazole carboxamide ribotide isomerase: hisA (EUU25_02880).
5. N-(5'-Phospho-D-1'-ribulosylformimino)-5-amino-1-(5''-phospho-D-ribosyl)-4-imidazolecarboxamide => D-erythro-1-(Imidazol-4-yl)glycerol 3-phosphate. N-(5'-Phospho-D-1'-ribulosylformimino)-5-amino-1-(5''-phospho-D-ribosyl)-4-imidazolecarboxamide + L-Glutamine <=> D-erythro-1-(Imidazol-4-yl)glycerol 3-phosphate + 1-(5'-Phosphoribosyl)-5-amino-4-imidazolecarboxamide + L-Glutamate (R04558, EC 4.3.2.10). Catalysed by imidazole glycerol-phosphate synthase subunit HisF: hisF (EUU25_02885), EUU25_12210; imidazole glycerol-phosphate synthase subunit HisH: hisH (EUU25_02875), hisH (EUU25_12215).
6. D-erythro-1-(Imidazol-4-yl)glycerol 3-phosphate => 3-(Imidazol-4-yl)-2-oxopropyl phosphate. D-erythro-1-(Imidazol-4-yl)glycerol 3-phosphate <=> 3-(Imidazol-4-yl)-2-oxopropyl phosphate + H2O (R03457, EC 4.2.1.19). Catalysed by imidazoleglycerol-phosphate dehydratase: hisB (EUU25_02870).
7. 3-(Imidazol-4-yl)-2-oxopropyl phosphate <=> L-Histidinol phosphate. L-Histidinol phosphate + 2-Oxoglutarate <=> 3-(Imidazol-4-yl)-2-oxopropyl phosphate + L-Glutamate (R03243, EC 2.6.1.9). Catalysed by histidinol-phosphate aminotransferase: EUU25_14265.
8. L-Histidinol phosphate => L-Histidinol. L-Histidinol phosphate + H2O <=> L-Histidinol + Orthophosphate (R03013, EC 3.1.3.15). Catalysed by histidinol-phosphatase: EUU25_12935.
9. L-Histidinol => L-Histidinal. L-Histidinol + NAD+ <=> L-Histidinal + NADH + H+ (R03012, EC 1.1.1.23). Catalysed by histidinol dehydrogenase: hisD (EUU25_03010).
10. L-Histidinal => L-Histidine. L-Histidinal + H2O + NAD+ <=> L-Histidine + NADH + H+ (R01163, EC 1.1.1.23). Catalysed by histidinol dehydrogenase: hisD.

[Further reactions]
  L-Glutamate + L-Cysteine => gamma-L-Glutamyl-L-cysteine. ATP + L-Glutamate + L-Cysteine <=> ADP + Orthophosphate + gamma-L-Glutamyl-L-cysteine (R00894, EC 6.3.2.2). Catalysed by glutamate---cysteine ligase: EUU25_09485.
  L-Histidine => Hercynine. L-Histidine + 3 S-Adenosyl-L-methionine + H+ <=> Hercynine + 3 S-Adenosyl-L-homocysteine (R01169, EC 2.1.1.44). Catalysed by L-histidine Nalpha-methyltransferase: egtD (EUU25_15630).
  Imidazole-4-acetaldehyde => Imidazole-4-acetate. Imidazole-4-acetaldehyde + NAD+ + H2O <=> Imidazole-4-acetate + NADH + H+ (R04065, EC 1.2.1.3). Catalysed by aldehyde dehydrogenase (NAD+): EUU25_02295.

[Modules complete in this genome]
  Histidine biosynthesis, PRPP => histidine (M00026)
